N-acetylneuraminate degradation in Jeotgalibacillus alimentarius

Class: Amino-sugar metabolism. Proteins placed by automatic annotation (unreviewed entries).

Sub-pathway: D-fructose 6-phosphate from N-acetylneuraminate
Step 5 of 5: glucosamine-6-phosphate deaminase (EC 3.5.99.6). Genes: nagB (KP77_31670, A0A0C2VG28)
  alpha-D-glucosamine 6-phosphate + H2O = beta-D-fructose 6-phosphate + NH4(+) [RHEA:12172]
